Pathway: Peroxisome - Kordiimonas sp. SCSIO 12610
KEGG pathway koz04146
Organism: Kordiimonas sp. SCSIO 12610 (Prokaryotes > Bacteria > Alphaproteobacteria > Kordiimonas)
Genes are placed on KEGG's reference pathway by orthology. The organism may not use every step.
Only part of this genome's gene assignments is listed here.
Class: Cellular Processes > Transport and catabolism

Genes:
KFF44_05445: alanine--glyoxylate aminotransferase family protein [K00830; EC 2.6.1.44, 2.6.1.45, 2.6.1.51]
KFF44_14890: CoA transferase [K01796; EC 5.1.99.4]
KFF44_07805: long-chain fatty acid--CoA ligase [K01897; EC 6.2.1.3]
nudC (KFF44_15495): NAD+ diphosphatase [K03426; EC 3.6.1.22]
KFF44_08685: superoxide dismutase [K04564; EC 1.15.1.1]
